# Efferocytosis - Zootoca vivipara (common lizard)
KEGG pathway zvi04148
Organism: Zootoca vivipara (common lizard) (Eukaryotes > Animals > Reptiles > Squamata)
The steps and any description are KEGG's general ones. This genome's genes are matched to them by orthology.
Class: Cellular Processes > Transport and catabolism

[Interactions and regulation (reference wiring, genes placed by orthology)]
  CASP3 activates XKR9 group (XKR9, XKR7, XKR4, 118082665 [XKR4_6_7]).
  CASP3 inhibits ATP8A1 group (ATP8A1, ATP8A2, ATP11A, ATP11C, ATP11B).
  XKR9 group binds BSG.
  XKR9 group changes state to Phosphatidylserine.
  Phosphatidylserine binds MFGE8, GAS6, PROS1, ADGRB1, 118080031 [TIMD4] and STAB1/STAB2.
  MFGE8 binds ITGAV.
  ITGAV binds ITGB3/ITGB5.
  ITGB3/ITGB5 binds PTK2.
  PTK2 phosphorylates BCAR1.
  BCAR1 binds CRKL/CRK/LOC118094387.
  CRKL/CRK/LOC118094387 activates DOCK1 by binding.
  DOCK1 activates RAC1.
  RAC1 activates ABCA1/ABCA7.
  GAS6 binds MERTK, AXL and TYRO3.
  MERTK indirectly activates MAPK1/MAPK3.
  MAPK1/MAPK3 indirectly induces expression of PTGS2/118089145 [PTGS2] and ATP2A2/ATP2A1/ATP2A3.
  PTGS2/118089145 [PTGS2] indirectly activates Prostaglandin E2.
  Prostaglandin E2 activates PTGER2/PTGER4.
  PTGER2/PTGER4 indirectly activates CREB1.
  CREB1 induces expression of TGFB1.
  ATP2A2/ATP2A1/ATP2A3 indirectly inhibits CAMK2A group (CAMK2A, CAMK2D, CAMK2G, CAMK2B).
  CAMK2A group phosphorylates MAPK14 group (MAPK14, MAPK13, MAPK11, MAPK12).
  MAPK14 group phosphorylates MAPKAPK2.
  MAPKAPK2 changes state to ALOX5 (phosphorylation).
  AXL binds ELMO1.
  ELMO1 binds DOCK1.
  TYRO3 binds ELMO1.
  PROS1 binds MERTK and TYRO3.
  ADGRB1 binds ELMO1.
  118080031 [TIMD4] activates RAC1.
  STAB1/STAB2 binds GULP1.
  GULP1 activates RAC1.
  ATP8A1 group binds CDC50A/CDC50B/118084780 [TMEM30].
  ATP8A1 group changes state to Phosphatidylserine.
  ATP binds P2RY2 group (P2RY2, P2RY6, P2RY12, 118083371 [P2RY2], 118084282 [P2RY2]).
  UTP binds P2RY2 group.
  Sphingosine 1-phosphate binds S1PR1.
  S1PR1 activates NFATC2 group (NFATC2, NFATC1, NFATC3, NFATC4).
  NFATC2 group induces expression of HIF1A/ARNT.
  HIF1A/ARNT induces expression of EPO.
  EPO binds EPOR.
  EPOR activates JAK2.
  JAK2 phosphorylates MAPK1/MAPK3.
  MAPK1/MAPK3 activates CEBPB.
  CEBPB induces expression of PPARG.
  PPARG binds RXRA.
  PPARG induces expression of MERTK, GAS6, MFGE8 and CD36.
  CX3CL1 binds CX3CR1.
  CX3CR1 indirectly induces expression of MERTK.
  THBS1 binds CD36.
  CD36 indirectly activates MAP2K1/MAP2K2.
  MAP2K1/MAP2K2 phosphorylates MAPK1/MAPK3.
  ANO6 group (ANO6, ANO3, ANO4, ANO5, ANO7, ANO9, 118086986 [ANO7]) changes state to Phosphatidylserine.
  CALR3/CALR/118088720 [CALR] binds LRP1 and C1QA/C1QB/C1QC.
  C1QA/C1QB/C1QC binds LRP1 and SCARF1.
  LRP1 binds GULP1.
  SCARF1 binds GULP1.
  CD47 binds 118086725 [SIRPA_B1_G]/118088930 [SIRPA_B1_G]/118089483 [SIRPA_B1_G].
  118086725 [SIRPA_B1_G]/118088930 [SIRPA_B1_G]/118089483 [SIRPA_B1_G] activates PTPN6, PTPN11/118086429 [PTPN11], 118086499 [SIGLEC10] and PECAM1.
  118086499 [SIGLEC10] activates PTPN6 and PTPN11/118086429 [PTPN11].
  PECAM1 activates PTPN6.
  CD24 binds 118086499 [SIGLEC10].
  PECAM1 binds PECAM1.
  ADAM17 group (ADAM17, ADAM10, ADAM9, 118086073 [ADAM10], 118096415 [ADAM9]) inhibits MERTK.
  MEGF10/MEGF11/118093938 [MEGF10_11] binds C1QA/C1QB/C1QC and GULP1.
  RAB5A/RAB5B/RAB5C binds TGFBRAP1 group (TGFBRAP1, VPS8, VPS11, VPS16, VPS18, VPS33A).
  S-Adenosyl-L-methionine activates DNMT3A/DNMT3B.
  DNMT3A/DNMT3B indirectly inhibits DUSP4 group (DUSP4, DUSP16, DUSP7, DUSP2, DUSP8, DUSP5).
  DUSP4 group inhibits MAPK1/MAPK3.
  NAD+ activates SIRT1.
  SIRT1 activates PBX1.
  PBX1 induces expression of IL10.
  SLC66A1/118093903 [PQLC2] changes state to L-Arginine.
  VPS11 group (VPS11, VPS16, VPS18, VPS33A, VPS39, VPS41) binds RAB7A/RAB7B/118097471 [RAB7A].
  118096232 [LIPA] group (118096232 [LIPA], 118096233 [LIPA], 118096234 [LIPA], 118096264 [LIPA], 118096284 [LIPA], 118096473 [LIPA], 118096484 [LIPA], 118096647 [LIPA]) activates NR1H3/NR1H2 and PPARD/PPARG.
  NR1H3/NR1H2 induces expression of ABCA1/ABCA7 and TGFB1.
  PLA2G15 activates PPARD/PPARG.

[Genes]
  UQCRFS1 (118087727): cytochrome b-c1 complex subunit Rieske, mitochondrial [K00411; EC 7.1.1.8]
  ALOX5 (118079372): polyunsaturated fatty acid 5-lipoxygenase [K00461; EC 1.13.11.34]
  118096232: putative lysosomal acid lipase\/cholesteryl ester hydrolase [K01052; EC 3.1.1.13]
  118096233: putative lysosomal acid lipase\/cholesteryl ester hydrolase isoform X1 [K01052; EC 3.1.1.13]
  118096234: putative lysosomal acid lipase\/cholesteryl ester hydrolase isoform X1 [K01052; EC 3.1.1.13]
  118096264: putative lysosomal acid lipase\/cholesteryl ester hydrolase [K01052; EC 3.1.1.13]
  118096284: putative lysosomal acid lipase\/cholesteryl ester hydrolase [K01052; EC 3.1.1.13]
  118096473: lysosomal acid lipase\/cholesteryl ester hydrolase-like [K01052; EC 3.1.1.13]
  118096484: putative lysosomal acid lipase\/cholesteryl ester hydrolase [K01052; EC 3.1.1.13]
  118096647: lysosomal acid lipase\/cholesteryl ester hydrolase-like [K01052; EC 3.1.1.13]
  CASP4 (118097339): caspase-4 isoform X1 [K01370; EC 3.4.22.36]
  ARG2 (118084340): arginase-2, mitochondrial [K01476; EC 3.5.3.1]
  ODC1 (118082389): ornithine decarboxylase [K01581; EC 4.1.1.17]
  CASP3 (118083396): caspase-3 isoform X1 [K02187; EC 3.4.22.56]
  PANX1 (118084750): pannexin-1 [K03443]
  PROS1 (118084993): protein S [K03908]
  C1QA (118087976): complement C1q subcomponent subunit A [K03986]
  C1QB (118086993): complement C1q subcomponent subunit B [K03987]
  C1QC (118087009): complement C1q subcomponent subunit C [K03988]
  CX3CR1 (118092171): CX3C chemokine receptor 1 [K04192]
  PTGER2 (118076958): prostaglandin E2 receptor EP2 subtype [K04259]
  PTGER4 (118077091): prostaglandin E2 receptor EP4 subtype [K04261]
  118083371: P2Y purinoceptor 2-like [K04269]
  118084282: P2Y purinoceptor 2-like [K04269]
  P2RY2 (118085316): P2Y purinoceptor 2 [K04269]
  P2RY6 (118085452): P2Y purinoceptor 6 [K04272]
  S1PR1 (118089032): sphingosine 1-phosphate receptor 1 [K04288]
  P2RY12 (118093397): P2Y purinoceptor 12 [K04298]
  MAP2K1 (118092724): dual specificity mitogen-activated protein kinase kinase 1 [K04368; EC 2.7.12.2]
  MAP2K2 (118086608): dual specificity mitogen-activated protein kinase kinase 2 isoform X1 [K04369; EC 2.7.12.2]
  MAPK1 (118075832): mitogen-activated protein kinase 1 [K04371; EC 2.7.11.24]
  MAPK3 (118094794): mitogen-activated protein kinase 3 [K04371; EC 2.7.11.24]
  RAC1 (118092637): ras-related C3 botulinum toxin substrate 1 isoform X1 [K04392]
  CASP7 (118093559): caspase-7 [K04397; EC 3.4.22.60]
  CRKL (118076480): crk-like protein [K04438]
  LOC118094387 (118094387): C-crk adapter molecule crk [K04438]
  CRK (118096728): adapter molecule crk isoform X1 [K04438]
  MAPK14 (118088107): mitogen-activated protein kinase 14 isoform X1 [K04441; EC 2.7.11.24]
  MAPK13 (118088847): mitogen-activated protein kinase 13 isoform X1 [K04441; EC 2.7.11.24]
  MAPK11 (118090805): mitogen-activated protein kinase 11 isoform X1 [K04441; EC 2.7.11.24]
  MAPK12 (118091073): mitogen-activated protein kinase 12 isoform X1 [K04441; EC 2.7.11.24]
  MAPKAPK2 (118088174): MAP kinase-activated protein kinase 2 [K04443; EC 2.7.11.1]
  NFATC1 (118090569): nuclear factor of activated T-cells, cytoplasmic 1 isoform X1 [K04446]
  JAK2 (118097550): tyrosine-protein kinase JAK2 isoform X1 [K04447; EC 2.7.10.2]
  DUSP4 (118075358): dual specificity protein phosphatase 4 [K04459; EC 3.1.3.16, 3.1.3.48]
  DUSP16 (118078403): dual specificity protein phosphatase 16 [K04459; EC 3.1.3.16, 3.1.3.48]
  DUSP7 (118080623): dual specificity protein phosphatase 7 [K04459; EC 3.1.3.16, 3.1.3.48]
  DUSP2 (118087734): dual specificity protein phosphatase 2 [K04459; EC 3.1.3.16, 3.1.3.48]
  DUSP8 (118088252): dual specificity protein phosphatase 8 [K04459; EC 3.1.3.16, 3.1.3.48]
  DUSP5 (118093520): dual specificity protein phosphatase 5 [K04459; EC 3.1.3.16, 3.1.3.48]
  PPARD (118088498): peroxisome proliferator-activated receptor delta isoform X1 [K04504]
  CAMK2A (118080422): calcium/calmodulin-dependent protein kinase type II subunit alpha isoform X1 [K04515; EC 2.7.11.17]
  CAMK2D (118083949): calcium/calmodulin-dependent protein kinase type II subunit delta isoform X1 [K04515; EC 2.7.11.17]
  CAMK2G (118096405): calcium/calmodulin-dependent protein kinase type II subunit gamma isoform X1 [K04515; EC 2.7.11.17]
  CAMK2B (118096835): calcium/calmodulin-dependent protein kinase type II subunit beta isoform X1 [K04515; EC 2.7.11.17]
  LRP1 (118081561): LOW QUALITY PROTEIN: prolow-density lipoprotein receptor-related protein 1 [K04550]
  ADGRB1 (118090001): adhesion G protein-coupled receptor B1 [K04596]
  SPHK1 (118079862): sphingosine kinase 1 [K04718; EC 2.7.1.91]
  SPHK2 (118094565): sphingosine kinase 2 [K04718; EC 2.7.1.91]
  EPOR (118075212): erythropoietin receptor [K05079]
  AXL (118086055): tyrosine-protein kinase receptor UFO isoform X1 [K05115; EC 2.7.10.1]
  TYRO3 (118083405): tyrosine-protein kinase receptor TYRO3 isoform X1 [K05116; EC 2.7.10.1]
  MERTK (118083066): tyrosine-protein kinase Mer isoform X1 [K05117; EC 2.7.10.1]
  EPO (118095098): erythropoietin [K05437]
  IL10 (118088579): interleukin-10 [K05443]
  GAS6 (118084835): growth arrest-specific 6 [K05464]
  CX3CL1 (118087808): fractalkine isoform X1 [K05508]
  ABCA1 (118075295): phospholipid-transporting ATPase ABCA1 [K05641]
  ABCA7 (118086011): phospholipid-transporting ATPase ABCA7 [K05641]
  PTPN6 (118097466): tyrosine-protein phosphatase non-receptor type 6 isoform X1 [K05697; EC 3.1.3.48]
  PTK2 (118090037): focal adhesion kinase 1 isoform X1 [K05725; EC 2.7.10.2]
  BCAR1 (118086452): breast cancer anti-estrogen resistance protein 1 [K05726]
  ATP2A2 (118075566): sarcoplasmic/endoplasmic reticulum calcium ATPase 2 isoform X1 [K05853; EC 7.2.2.10]
  ATP2A1 (118094273): sarcoplasmic/endoplasmic reticulum calcium ATPase 1 isoform X1 [K05853; EC 7.2.2.10]
  ATP2A3 (118096852): sarcoplasmic\/endoplasmic reticulum calcium ATPase 3 [K05853; EC 7.2.2.10]
  CREB1 (118096395): cyclic AMP-responsive element-binding protein 1 isoform X1 [K05870]
  ADAM17 (118082396): disintegrin and metalloproteinase domain-containing protein 17 [K06059; EC 3.4.24.86]
  PLA2G15 (118087155): phospholipase A2 group XV [K06129; EC 3.1.1.5]
  CD36 (118090902): platelet glycoprotein 4 [K06259]
  CD47 (118084704): leukocyte surface antigen CD47 isoform X1 [K06266]
  CD24 (118082214): signal transducer CD24 [K06469]
  PECAM1 (118079623): platelet endothelial cell adhesion molecule isoform X1 [K06471]
  ITGAV (118093773): integrin alpha-V [K06487]
  ITGB3 (118095102): integrin beta-3 [K06493]
  BSG (118086662): basigin [K06535]
  118086725: immunoglobulin lambda-1 light chain-like [K06551]
  118088930: tyrosine-protein phosphatase non-receptor type substrate 1-like [K06551]
  118089483: signal-regulatory protein beta-1-like isoform X1 [K06551]
  ITGB5 (118091844): integrin beta-5 isoform X1 [K06588]
  118086073: disintegrin and metalloproteinase domain-containing protein 10-like [K06704; EC 3.4.24.81]
  ADAM10 (118093232): disintegrin and metalloproteinase domain-containing protein 10 isoform X1 [K06704; EC 3.4.24.81]
  118086499: sialic acid binding Ig-like lectin 10 [K06749]
  118096415: disintegrin and metalloproteinase domain-containing protein 9-like isoform X1 [K06834; EC 3.4.24.-]
  ADAM9 (118096842): disintegrin and metalloproteinase domain-containing protein 9-like isoform X1 [K06834; EC 3.4.24.-]
  118086429: tyrosine-protein phosphatase non-receptor type 11-like [K07293; EC 3.1.3.48]
  PTPN11 (118086624): tyrosine-protein phosphatase non-receptor type 11 isoform X1 [K07293; EC 3.1.3.48]
  SLC2A1 (118085891): solute carrier family 2, facilitated glucose transporter member 1 [K07299]
  RAB14 (118084103): ras-related protein Rab-14 [K07881]
  118089800: ras-related protein Rab-19-like [K07881]
  RAB5A (118091849): ras-related protein Rab-5A [K07887]
  RAB5B (118079610): ras-related protein Rab-5B [K07888]
  RAB5C (118095181): ras-related protein Rab-5C isoform X1 [K07889]
  RAB7A (118080737): ras-related protein Rab-7a [K07897; EC 3.6.5.2]
  118097471: ras-related protein Rab-7a-like [K07897; EC 3.6.5.2]
  RAB7B (118089323): Ras-related protein Rab-7B [K07898]
  RAB17 (118096987): Ras-related protein Rab-17 [K07909]
  CALR3 (118085914): calreticulin [K08057]
  118088720: calreticulin [K08057]
  CALR (118097681): calreticulin [K08057]
  SLC16A1 (118088601): monocarboxylate transporter 1 [K08179]
  HIF1A (118079769): hypoxia-inducible factor 1-alpha isoform X1 [K08268]
  GPR132 (118079946): probable G-protein coupled receptor 132 [K08426]
  RXRA (118083958): retinoic acid receptor RXR-alpha isoform X1 [K08524]
  PPARG (118080667): peroxisome proliferator-activated receptor gamma [K08530]
  NR1H2 (118094523): oxysterols receptor LXR-beta isoform X1 [K08535]
  NR1H3 (118084837): oxysterols receptor LXR-alpha isoform X1 [K08536]
  CPT1A (118088676): carnitine O-palmitoyltransferase 1, liver isoform isoform X1 [K08765; EC 2.3.1.21]
  CPT1C (118094536): carnitine O-palmitoyltransferase 1, brain isoform isoform X1 [K08765; EC 2.3.1.21]
  ARNT (118075794): aryl hydrocarbon receptor nuclear translocator isoform X1 [K09097]
  PBX1 (118088715): pre-B-cell leukemia transcription factor 1 isoform X1 [K09355]
  CEBPB (118089078): CCAAT\/enhancer-binding protein beta [K10048]
  CH25H (118096366): cholesterol 25-hydroxylase [K10223; EC 1.14.99.38]
  SIRT1 (118096657): NAD-dependent protein deacetylase sirtuin-1 isoform X1 [K11411; EC 2.3.1.286]
  118089145: LOW QUALITY PROTEIN: prostaglandin G\/H synthase 2-like [K11987; EC 1.14.99.1]
  PTGS2 (118089253): prostaglandin G\/H synthase 2 [K11987; EC 1.14.99.1]
  ELMO1 (118091816): engulfment and cell motility protein 1 [K12366]
  SGK1 (118082082): serine\/threonine-protein kinase Sgk1 isoform X1 [K13302; EC 2.7.11.1]
  TGFB1 (118086683): transforming growth factor beta-1 proprotein [K13375]
  DOCK1 (118096593): dedicator of cytokinesis protein 1 isoform X1 [K13708]
  ATP8A1 (118083373): phospholipid-transporting ATPase IA isoform X1 [K14802; EC 7.6.2.1]
  ATP8A2 (118085120): phospholipid-transporting ATPase IB [K14802; EC 7.6.2.1]
  THBS1 (118082968): thrombospondin-1 [K16857]
  MFGE8 (118092807): lactadherin isoform X1 [K17253]
  NFATC2 (118088305): nuclear factor of activated T-cells, cytoplasmic 2 isoform X1 [K17332]
  NFATC3 (118086362): nuclear factor of activated T-cells, cytoplasmic 3 [K17333]
  NFATC4 (118078720): nuclear factor of activated T-cells, cytoplasmic 4 [K17334]
  DNMT3A (118082909): DNA (cytosine-5)-methyltransferase 3A isoform X1 [K17398; EC 2.1.1.37]
  DNMT3B (118088825): DNA (cytosine-5)-methyltransferase 3B [K17398; EC 2.1.1.37]
  STAB2 (118091165): stabilin-2 [K19013]
  STAB1 (118080626): stabilin-1 [K19020]
  ANO5 (118086151): anoctamin-5 isoform X1 [K19480]
  ANO3 (118086211): LOW QUALITY PROTEIN: anoctamin-3 [K19498]
  ANO4 (118091447): anoctamin-4 [K19499]
  ANO6 (118090623): anoctamin-6 isoform X1 [K19500]
  118086986: anoctamin-7-like [K19501]
  ANO7 (118093727): anoctamin-7 [K19501]
  ANO9 (118088752): anoctamin-9 isoform X1 [K19503]
  118078395: carnitine O-palmitoyltransferase 1, liver isoform-like [K19523; EC 2.3.1.21]
  CPT1B (118091568): carnitine O-palmitoyltransferase 1, muscle isoform-like [K19523; EC 2.3.1.21]
  TGFBRAP1 (118084881): vacuolar protein sorting-associated protein 3 [K20177]
  VPS8 (118093710): vacuolar protein sorting-associated protein 8 [K20178]
  VPS11 (118096770): vacuolar protein sorting-associated protein 11 [K20179]
  VPS16 (118077551): vacuolar protein sorting-associated protein 16 [K20180]
  VPS18 (118083227): vacuolar protein sorting-associated protein 18 [K20181]
  VPS33A (118076319): vacuolar protein sorting-associated protein 33A [K20182]
  VPS39 (118075444): Vam6/Vps39-like protein vacuolar protein sorting-associated protein 39 [K20183]
  VPS41 (118091714): vacuolar protein sorting-associated protein 41 [K20184]
  GULP1 (118094968): PTB domain-containing engulfment adapter protein 1 [K23285]
  SLC66A1 (118087375): lysosomal amino acid transporter 1 homolog [K23678]
  118093903: lysosomal amino acid transporter 1 homolog isoform X1 [K23678]
  MEGF10 (118076831): multiple epidermal growth factor-like domains protein 10 isoform X1 [K24068]
  MEGF11 (118092684): multiple epidermal growth factor-like domains protein 11 [K24068]
  118093938: multiple epidermal growth factor-like domains protein 6 [K24068]
  SCARF1 (118097211): scavenger receptor class F member 1 [K24318]
  118082665: XK-related protein 4/6/7 [K26811]
  XKR7 (118088406): XK-related protein 4/6/7 [K26811]
  XKR4 (118090321): XK-related protein 4/6/7 [K26811]
  XKR9 (118090364): XK-related protein 9 [K26814]
  ATP11A (118085751): probable phospholipid-transporting ATPase IH [K26934; EC 7.6.2.1]
  ATP11C (118090559): phospholipid-transporting ATPase IG isoform X1 [K26934; EC 7.6.2.1]
  ATP11B (118094089): probable phospholipid-transporting ATPase IF isoform X1 [K26934; EC 7.6.2.1]
  CDC50A (118082321): cell cycle control protein 50 [K26935]
  118084780: cell cycle control protein 50 [K26935]
  CDC50B (118087095): cell cycle control protein 50 [K26935]
  118080031: T-cell immunoglobulin and mucin domain-containing protein 4 [K26936]
